One subsystem of EMBL GEMs Chitinophaga rupis DSM 21039, a genome-scale metabolic model of Chitinophaga rupis DSM 21039: 4 reactions and 5 genes.
The model file names no subsystems; reactions are grouped by the subsystem or pathway that their identifiers have in BiGG, VMH, KEGG or MetaCyc, so a group may be only a fragment of its pathway.

1. Deoxycytidine kinase, EC 2.7.1.145, 2.7.1.213, 2.7.1.74
   ATP + Deoxycytidine -> ADP + DCMP + H+  (cytosol)
   Genes: WP_089917667.1

2. Deoxyinosine kinase
   ATP + Deoxyinosine -> ADP + DIMP  (cytosol)
   Genes: WP_089919934.1

3. Phosphoribosylformylglycinamidine synthase, EC 6.3.5.3
   ATP + N2-Formyl-N1-(5-phospho-D-ribosyl)glycinamide + L-Glutamine + H2O -> ADP + 2-(Formamido)-N1-(5-phospho-D-ribosyl)acetamidine + L-Glutamate + 2 H+ + Phosphate  (cytosol)
   Genes: WP_089906157.1 and WP_089917762.1 and WP_089918465.1

4. Uricase, EC 1.7.3.3
   2 H2O + O2 + Urate -> Allantoin + CO2 + Hydrogen peroxide  (cytosol)

Genes: WP_089917667.1, WP_089919934.1, WP_089906157.1, WP_089917762.1, WP_089918465.1

Subsystem: Nucleotides and nucleic acids